L-methionine biosynthesis via de novo pathway in Lentinus tigrinus ALCF2SS1-6

Class: Amino-acid biosynthesis. Proteins placed by automatic annotation (unreviewed entries).

Sub-pathway: L-homoserine from L-aspartate
Step 2 of 3: aspartate-semialdehyde dehydrogenase (EC 1.2.1.11). Genes: L227DRAFT_490743 (A0A5C2SU91)
  L-aspartate 4-semialdehyde + phosphate + NADP(+) = 4-phospho-L-aspartate + NADPH + H(+) [RHEA:24284]
Step 3 of 3: homoserine dehydrogenase (EC 1.1.1.3). Genes: L227DRAFT_546491 (A0A5C2SE60)
  L-homoserine + NADP(+) = L-aspartate 4-semialdehyde + NADPH + H(+) [RHEA:15761]

Not placed at a step:
Other members. Genes: L227DRAFT_590085 (A0A5C2STG8)
